Organism: Marchantia polymorpha
Source: MapMan bin assignment (PLAZA 5.0)

Genes assigned to this bin (1):
- Mapoly0044s0128

MapMan bin: Amino acid metabolism > biosynthesis > pyruvate family > pyruvate-derived amino acids > dihydroxy-acid dehydratase
Identifier: 4.1.3.2.3
Parent bin: Amino acid metabolism > biosynthesis > pyruvate family > pyruvate-derived amino acids
